A KEGG organism pathway
Organism: Sulfurimonas autotrophica (Prokaryotes > Bacteria > Campylobacterota > Sulfurimonas)
Projected from a reference pathway through KEGG orthologs, so not all of it need apply to this organism.

[Reactions]
- alpha-Aminopropiononitrile => Alanine. alpha-Aminopropiononitrile + 2 H2O <=> Alanine + Ammonia (R03542, EC 3.5.5.1). Catalysed by nitrilase: Saut_0855.
- gamma-Amino-gamma-cyanobutanoate => Glutamate. gamma-Amino-gamma-cyanobutanoate + 2 H2O <=> Glutamate + Ammonia (R01887, EC 3.5.5.1). Catalysed by nitrilase: Saut_0855.
- L-Asparagine => L-Aspartate. L-Asparagine + H2O <=> L-Aspartate + Ammonia (R00485, EC 3.5.1.1). Catalysed by L-asparaginase: Saut_1573.
- Glycine <=> L-Serine. 5,10-Methylenetetrahydrofolate + Glycine + H2O <=> Tetrahydrofolate + L-Serine (R00945, EC 2.1.2.1). Catalysed by glycine hydroxymethyltransferase: Saut_1404.

Name of this pathway: Cyanoamino acid metabolism - Sulfurimonas autotrophica
KEGG pathway sua00460
Class: Metabolism > Metabolism of other amino acids
